AGORA2 Flavonifractor plautii ERR2221213: Starch and sucrose metabolism
Organism: Flavonifractor plautii ERR2221213
12 reactions and 7 genes.

1. Amylomaltase (maltotriose) (AMALT1), EC 2.4.1.25
   Maltose + maltotriose → D-glucose + Maltotetraose  (cytosol)
   Genes: ERR2221213.contigs.RAST.CDS.4056

2. Maltose phosphorylase (MLTP4), EC 2.4.1.8
   Maltose + hydrogenphosphate ⇌ beta D-Glucose 1-phosphate + D-glucose  (cytosol)
   Genes: ERR2221213.contigs.RAST.CDS.3887 and ERR2221213.contigs.RAST.CDS.3887

3. alpha,alpha-Trehalose:orthophosphate beta-D-glucosyltransferase (TREGLUDR2), EC 2.4.1.64
   hydrogenphosphate + Trehalose ⇌ beta D-Glucose 1-phosphate + D-glucose  (cytosol)
   Genes: ERR2221213.contigs.RAST.CDS.3887 and ERR2221213.contigs.RAST.CDS.3887

4. Amylomaltase (maltotetraose) (AMALT2), EC 2.4.1.25
   Maltose + Maltotetraose → D-glucose + maltopentaose  (cytosol)
   Genes: ERR2221213.contigs.RAST.CDS.4056

5. Amylomaltase (maltopentaose) (AMALT3), EC 2.4.1.25
   Maltose + maltopentaose → D-glucose + Maltohexaose  (cytosol)
   Genes: ERR2221213.contigs.RAST.CDS.4056

6. Amylomaltase (maltohexaose) (AMALT4), EC 2.4.1.25
   Maltose + Maltohexaose → D-glucose + maltoheptaose  (cytosol)
   Genes: ERR2221213.contigs.RAST.CDS.4056

7. beta-fructofuranosidase (FFSD), EC 3.2.1.26
   Water + Sucrose 6-phosphate → D-Fructose + D-Glucose 6-phosphate  (cytosol)

8. 4-alpha-D-glucosyltransferase (dephosphorylating), irreversible (G1PGTi), EC 2.7.7.33
   Maltose + 2 hydrogenphosphate → 2 D-Glucose 1-phosphate + Water  (cytosol)

9. glycogen synthase (ADPGlc) (GLCS1), EC 2.4.1.21
   ADP alpha-D-glucoside(2-) → ADP + Glycogen + proton  (cytosol)
   Genes: ERR2221213.contigs.RAST.CDS.4124

10. glycogen phosphorylase (GLCP)
   Glycogen + hydrogenphosphate → D-Glucose 1-phosphate  (cytosol)
   Genes: ERR2221213.contigs.RAST.CDS.4125

11. Alpha-Glucosidase (MALT), EC 3.2.1.20
   Water + Maltose → 2 D-glucose  (cytosol)
   Genes: ERR2221213.contigs.RAST.CDS.1465

12. maltose O-acetyltransferase (MALTATr), EC 2.3.1.79
   Acetyl-CoA + Maltose ⇌ Acetyl-maltose + Coenzyme A  (cytosol)
   Genes: ERR2221213.contigs.RAST.CDS.946 or ERR2221213.contigs.RAST.CDS.169

Genes: ERR2221213.contigs.RAST.CDS.4056, ERR2221213.contigs.RAST.CDS.4125, ERR2221213.contigs.RAST.CDS.4124, ERR2221213.contigs.RAST.CDS.1465, ERR2221213.contigs.RAST.CDS.946, ERR2221213.contigs.RAST.CDS.169, ERR2221213.contigs.RAST.CDS.3887